Phytohormone action > strigolactone > biosynthesis > carotenoid isomerase (DWARF27)
Glycine max, MapMan bin assignment (MapMan store resource 533)

Identifier: 11.9.1.1
Parent bin: Phytohormone action > strigolactone > biosynthesis

Genes assigned to this bin (2):
- LOC100782912 (beta-carotene isomerase D27, chloroplastic)
- LOC100814646 (beta-carotene isomerase D27, chloroplastic)
